phosphatidylcholine biosynthesis III

Organism: Amborella trichopoda
Source: AmborellaCyc enzyme list, placed on PMN pathways by enzyme name (computationally predicted pathway/genome database)

Reaction steps:
1. S-adenosyl-L-methionine + O-phosphoethanolamine => H+ + S-adenosyl-L-homocysteine + N-methylethanolamine phosphate (EC 2.1.1.103; 2.1.1.103-RXN)
   enzyme: phosphoethanolamine N-methyltransferase, encoded by V1.0_SCAFFOLD00038.10, V1.0_SCAFFOLD00007.282, V1.0_SCAFFOLD00174.18
2. H+ + N-methylethanolamine phosphate + CTP => CDP-N-methylethanolamine + diphosphate (EC 2.7.7.57; 2.7.7.57-RXN)
   no enzyme is linked to this step in the database
3. CDP-N-methylethanolamine + a 1,2-diacyl-sn-glycerol => a phosphatidyl-N-methylethanolamine + CMP + H+ (EC 2.7.8; RXN4FS-1)
   no enzyme is linked to this step in the database
4. S-adenosyl-L-methionine + a phosphatidyl-N-methylethanolamine => a phosphatidyl-N-dimethylethanolamine + H+ + S-adenosyl-L-homocysteine (EC 2.1.1.71; 2.1.1.71-RXN)
   enzyme: phosphatidyl-N-methylethanolamine N-methyltransferase, encoded by V1.0_SCAFFOLD00065.210
5. S-adenosyl-L-methionine + a phosphatidyl-N-dimethylethanolamine => a phosphatidylcholine + S-adenosyl-L-homocysteine + H+ (EC 2.1.1.71; RXN4FS-2)
   no enzyme is linked to this step in the database

Genes (4): V1.0_SCAFFOLD00038.10, V1.0_SCAFFOLD00007.282, V1.0_SCAFFOLD00174.18, V1.0_SCAFFOLD00065.210

Identifier: PWY4FS-3
Pathway class: Phosphatidylcholine Biosynthesis
Evidence in the reference record: experimental
References: PMID 16666464, 16666397, 7998981

Summary (from the reference record of this pathway):
Phosphatidylcholine is one of the major constituents of membrane phospholipids (see superpathway of phospholipid biosynthesis II (plants)). The phosphatidylcholine biosynthetic pathways vary among different organisms. There are at least four alternative routes have been reported in plants. Two additional routes were reported in animals[PMID 438165] and bacteria[PMID 10858449]. 1) The Kennedy pathway (phosphatidylcholine biosynthesis I) depends on choline kinase and on the availability of choline. 2) The second pathway (phosphatidylcholine biosynthesis II) depends on three consecutive N-methylation steps that are carried out on phospho-bases, phosphoethanolamine, phospho-N-methylethanolamine, and phospho-N-dimethylethanolamine. 3) The third pathway (depicted here) depends on an initial N-methylation with phospho-base phosphoethanolamine, and followed by two downstream N-methylations on phosphatidyl-bases, phosphatidyl-N-methylethanolamine and phosphatidyl-N-dimethylethanolamine. In plants, phosphatidyl-N-methylethanolamine is believed to be derived from CDP-methylethanolamine, whereas in animals, it is a direct methylation product from phosphatidylethanolamine[PMID 438165]. 4) The forth pathway (phosphatidylcholine biosynthesis IV) depends on two N-methylations with phospho-base phosphoethanolamine and phospho-N-methylethanolamine, followed by a downstream N-methylation on phosphatidyl-base phosphatidyl-N-dimethylethanolamine. Radio tracer experiments with crude cell extracts suggested such a pathway in soybean and carrot [PMID 16666464].
